A KEGG organism pathway
Organism: Geoglobus acetivorans (Prokaryotes > Archaea > Methanobacteriota > Geoglobus)
Derived from the reference map by orthology, which does not show that the pathway is active here.

Reactions
- Phenylacetic acid => Phenylacetyl-CoA. ATP + Phenylacetic acid + CoA <=> AMP + Diphosphate + Phenylacetyl-CoA (R02539, EC 6.2.1.30). Catalysed by phenylacetate-CoA ligase: GACE_1967, GACE_0772, GACE_1687.
- 2-(1,2-Epoxy-1,2-dihydrophenyl)acetyl-CoA <=> 2-Oxepin-2(3H)-ylideneacetyl-CoA (R09837, EC 5.3.3.18). Catalysed by 2-(1,2-epoxy-1,2-dihydrophenyl)acetyl-CoA isomerase: GACE_0053.
- 3-Oxo-5,6-dehydrosuberyl-CoA => 5-Carboxy-2-pentenoyl-CoA. 3-Oxo-5,6-dehydrosuberyl-CoA + CoA <=> 5-Carboxy-2-pentenoyl-CoA + Acetyl-CoA (R09839, EC 2.3.1.223). Catalysed by 2-(1,2-epoxy-1,2-dihydrophenyl)acetyl-CoA isomerase: GACE_0053.
- (3S)-3-Hydroxyadipyl-CoA => 3-Oxoadipyl-CoA. (3S)-3-Hydroxyadipyl-CoA + NAD+ <=> 3-Oxoadipyl-CoA + NADH + H+ (R06941, EC 1.1.1.157). Catalysed by 3-hydroxybutyryl-CoA dehydrogenase: GACE_0725, GACE_0791.
- Phenylacetyl-CoA => Phenylacetic acid. Phenylacetyl-CoA + H2O <=> Phenylacetic acid + CoA (R09840, EC 3.1.2.-). Catalysed by acyl-CoA thioesterase: GACE_0456.
- Phenylpyruvate <=> L-Phenylalanine. L-Phenylalanine + 2-Oxoglutarate <=> Phenylpyruvate + L-Glutamate (R00694, EC 2.6.1.1, 2.6.1.9). Catalysed by aspartate aminotransferase: GACE_1453; histidinol-phosphate aminotransferase: GACE_1674, GACE_0272.
- L-Phenylalanine => 2-Phenylacetamide. L-Phenylalanine + Oxygen <=> 2-Phenylacetamide + CO2 (R00698, EC 1.11.1.21). Catalysed by catalase-peroxidase: GACE_0427.

The pathway described above: Phenylalanine metabolism - Geoglobus acetivorans
KEGG pathway gac00360
Class: Metabolism > Amino acid metabolism
